Organism: Glycine max
Source: MapMan bin assignment (PLAZA 5.0)

Genes assigned to this bin (13):
LOC100780525 LOC100784684 LOC100792535 LOC100793380 LOC100797593 LOC100801041 LOC100802701 LOC100803429 LOC100803512 LOC100806852 LOC100810029 LOC100812303 LOC100813326

MapMan bin: Multi-process regulation > Rop-GTPase regulatory system > guanine nucleotide dissociation inhibitor (RopGDI)
Identifier: 27.4.4
Parent bin: Multi-process regulation > Rop-GTPase regulatory system
